Gut microbiome atlas model msp_0500: Fatty Acid Degradation
Organism: unclassified Erysipelotrichaceae (metagenomic species pangenome msp_0500)
6 reactions.
The model file names no subsystems; reactions are grouped by the subsystem or pathway that their identifiers have in BiGG, VMH, KEGG or MetaCyc, so a group may be only a fragment of its pathway.

reaction | equation | compartment | EC | gene rule | PMID
rxn00178: Acetyl-CoA:acetyl-CoA C-acetyltransferase | CoA + Acetoacetyl-CoA -> 2 Acetyl-CoA | cytosol | 2.3.1.16, 2.3.1.9 | - | -
rxn02167: (S)-3-Hydroxybutanoyl-CoA hydro-lyase | (S)-3-Hydroxybutyryl-CoA <-> H2O + Crotonyl-CoA | cytosol | 4.2.1.17 | - | -
rxn00872: Butanoyl-CoA:oxygen 2-oxidoreductase | Crotonyl-CoA + FADH2 -> FAD + Butyryl-CoA | cytosol | 1.3.3.6, 1.3.99.2, 1.3.99.3, 1.3.99.- | - | -
rxn03251: Hexanoyl-CoA:(acceptor) 2,3-oxidoreductase | FADH2 + (2E)-Hexenoyl-CoA -> FAD + Hexanoyl-CoA | cytosol | 1.3.3.6, 1.3.99.2, 1.3.99.3, 1.3.99.13, 1.3.99.- | - | -
rxn05871: primary_alcohol:NAD+ oxidoreductase | NADH + H+ + RCHO -> NAD + 1-Alcohol | cytosol | 1.1.1.1, 1.1.1.71 | - | -
rxn06071: Rubredoxin:NAD+ oxidoreductase | NAD + Reduced rubredoxin <-> NADH + H+ + Oxidized rubredoxin | cytosol | 1.18.1.1, 1.18.1.4 | - | -